A KEGG organism pathway
Organism: Opitutaceae bacterium TAV5 (Prokaryotes > Bacteria > Verrucomicrobiota > unclassified Opitutaceae)
Derived from the reference map by orthology, which does not show that the pathway is active here.

## Reactions
  Acrylamide => Acrylic acid. Acrylic acid + Ammonia <=> Acrylamide + H2O (R05551, EC 3.5.1.4). Catalysed by amidase: OPIT5_09055, OPIT5_09060, OPIT5_09065, OPIT5_09070.
  3-Vinylcatechol => 2-Hydroxy-6-oxoocta-2,4,7-trienoate. 3-Vinylcatechol + Oxygen <=> 2-Hydroxy-6-oxoocta-2,4,7-trienoate (R05404, EC 1.13.11.2). Catalysed by catechol 2,3-dioxygenase: OPIT5_22745.
  2-Phenylacetamide => Phenylacetic acid. 2-Phenylacetamide + H2O <=> Phenylacetic acid + Ammonia (R02540, EC 3.5.1.4). Catalysed by amidase: OPIT5_09055, OPIT5_09060, OPIT5_09065, OPIT5_09070.

The pathway described above: Styrene degradation - Opitutaceae bacterium TAV5
KEGG pathway obt00643
Class: Metabolism > Xenobiotics biodegradation and metabolism
